urea degradation II

Organism: Calotropis gigantea
Source: CgiganteaCyc enzyme list, placed on PMN pathways by enzyme name (computationally predicted pathway/genome database)

Steps:
1. 2 H+ + urea + H2O => 2 ammonium + CO2 (EC 3.5.1.5; UREASE-RXN)
   enzyme: urease, encoded by CAL_G004103

Genes (1): CAL_G004103

Identifier: PWY-5704
Pathway class: Urea Degradation
Evidence in the reference record: computational

Summary (from the reference record of this pathway):
Many organisms possess enzymes for the transformation of urea into ammonia and CO2. and urea carboxylase, respectively. urease catalyzes the ATP independent cleavage of the amide bonds of urea, forming ammonia and CO2 in a single step. Ureases have been described in plants, fungi, and bacteria, and have been extensively characterized. This enzyme is nickel dependent, and a number of accessory proteins are necessary for formation of the active enzyme [PMID 12896998, 17205208]. The enzyme is particularly important for the human pathogen Helicobacter pylori, which uses ammonia production by urease for raising the pH in its microenvironment, as well as for controlling the pH homeostasis within the cell [PMID 17464061]. In that organism, urease accounts for 10–15% of the total protein content of the cell [PMID 9155571]. The other route of urea conversion, catalyzed by urea carboxylase, has been reported for yeast, algae [PMID 5679987, 4556303, 6753831] and some bacteria [PMID 15090492]. It is described in urea degradation I.
